Pathway: Carbon fixation pathways in prokaryotes - Mycolicibacter sinensis
KEGG pathway mjd00720
Organism: Mycolicibacter sinensis (Prokaryotes > Bacteria > Actinomycetota > Mycolicibacter)
Projected from a reference pathway through KEGG orthologs, so not all of it need apply to this organism.
Class: Metabolism > Energy metabolism

Carbon fixation is an important pathway for autotrophs living in various environments. Plants and cyanobacteria fix CO2 as organic compounds using solar energy mainly by the reductive pentose phosphate cycle (also called Calvin cycle, Calvin-Benson cycle, or Calvin-Benson-Bassham cycle). There are, at least, five additional carbon fixation pathways known to exist in autotrophic bacteria and archaea, which differ in reducing compounds, energy source, and oxygen sensitivity of enzymes. (i) The reductive citric acid cycle (Arnon-Buchanan cycle) is found in microaerophiles and anaerobes, such as green sulfur bacteria. In one complete turn of this cycle, four molecules of CO2 are fixed by the enzymes that are sensitive to oxygen, resulting in the production of one molecule of oxaloacetate, which is itself an intermediate of the cycle. (ii) The reductive acetyl-CoA pathway (Wood-Ljungdahl pathway) is found in strictly anaerobic bacteria and archaea (Proteobacteria, Planctomycetes, Spirochaetes, and Euryarchaeota), some of which are methane-forming. A bifunctional enzyme, carbon monoxide dehydrogenase/acetyl-CoA synthase, catalyzes the reactions from CO2 to CO and from CO2 to a methyl group, and then to generate acetyl-CoA. (iii) The 3-hydroxypropionate bicycle is found in some green non-sulphur bacteria of the family Chloroflexaceae. In one complete turn of this bicycle, three molecules of bicarbonate are converted into one molecule of pyruvate. In addition, this bicycle provides the secondary benefit of useful intermediates for biosynthesis: acetyl-CoA, glyoxylate, and succinyl-CoA. (iv) The hydroxypropionate-hydroxybutyrate cycle is found in aerobic Crenarchaeota, Acidianus, Metallosphaera, and Sulfolobales. Some of the intermediates and the carboxylation reactions are the same as in the 3-hydroxypropionate bicycle. One complete turn of this cycle generates two molecules of acetyl-CoA, one of which is reutilized in the the cycle and the other is removed for cell material biosynthesis. (v) The dicarboxylate-hydroxybutyrate cycle was named after its intermediates: succinate (a kind of dicarboxylate) and hydroxybutyrate. This cycle has been found only in Ignicoccus hospitals, a strictly anaerobic hyperthermophilic archaea. Recent genome study suggests that this cycle may exist in Desulfurococcales (to which Ignicoccus belongs) and Thermoproteales (a taxon close to the origin of archaea). The first half of the cycle, from acetyl-CoA to succinate-CoA, corresponds to the reductive citric acid cycle and the latter half of the cycle, from succinate-CoA to two molecules of acetyl-CoA, corresponds to the hydroxypropionate-hydroxybutyrate cycle.

Phosphate acetyltransferase-acetate kinase pathway, acetyl-CoA => acetate (module M00579, complete in this genome)
1) Acetyl-CoA <=> Acetyl phosphate. Acetyl-CoA + Orthophosphate <=> CoA + Acetyl phosphate (R00230, EC 2.3.1.8). Catalysed by phosphate acetyltransferase: pta (JDM601_3028).
2) Acetyl phosphate <=> Acetate. ATP + Acetate <=> ADP + Acetyl phosphate (R00315, EC 2.7.2.1). Catalysed by acetate kinase: ackA (JDM601_3027).

Reductive citrate cycle (Arnon-Buchanan cycle) (module M00173, partly present)
1) Acetyl-CoA => Pyruvate. 2 Reduced ferredoxin + Acetyl-CoA + CO2 + 2 H+ <=> 2 Oxidized ferredoxin + Pyruvate + CoA (R01196, EC 1.2.7.11). Catalysed by 2-oxoglutarate/2-oxoacid ferredoxin oxidoreductase subunit alpha: porA (JDM601_1452); 2-oxoglutarate/2-oxoacid ferredoxin oxidoreductase subunit beta: porB (JDM601_1453).
2) Pyruvate => Phosphoenolpyruvate. ATP + Pyruvate + Orthophosphate <=> AMP + Phosphoenolpyruvate + Diphosphate (R00206, EC 2.7.9.1). Catalysed by pyruvate, orthophosphate dikinase: ppdK (JDM601_3758), ppdK (JDM601_3815).
3) Phosphoenolpyruvate => Oxaloacetate. Reaction R00345. No gene is listed for this step.
  Alternative to steps 2-3: Pyruvate => Oxaloacetate. ATP + Pyruvate + HCO3- <=> ADP + Orthophosphate + Oxaloacetate (R00344, EC 6.4.1.1). Catalysed by pyruvate carboxylase: pca (JDM601_2670).
4) Oxaloacetate => (S)-Malate. (S)-Malate + NAD+ <=> Oxaloacetate + NADH + H+ (R00342, EC 1.1.1.37). Catalysed by malate dehydrogenase: mdh (JDM601_1212).
5) (S)-Malate <=> Fumarate. (S)-Malate <=> Fumarate + H2O (R01082, EC 4.2.1.2). Catalysed by fumarate hydratase, class II: fumC (JDM601_1050).
6) Fumarate <=> Succinate. Quinone + Succinate <=> Hydroquinone + Fumarate (R02164, EC 1.3.5.1). Catalysed by succinate dehydrogenase flavoprotein subunit: sdhA (JDM601_0235), sdhA (JDM601_3145); succinate dehydrogenase iron-sulfur subunit: sdhB_1 (JDM601_0234), sdhB (JDM601_3146); succinate dehydrogenase cytochrome b subunit: sdhC (JDM601_3143); succinate dehydrogenase membrane anchor subunit: sdhD (JDM601_3144).
7) Succinate => Succinyl-CoA. ATP + Succinate + CoA <=> ADP + Orthophosphate + Succinyl-CoA (R00405, EC 6.2.1.5). Catalysed by succinyl-CoA synthetase alpha subunit: sucD (JDM601_0898); succinyl-CoA synthetase beta subunit: sucC (JDM601_0897).
8) Succinyl-CoA => 2-Oxoglutarate. 2 Reduced ferredoxin + Succinyl-CoA + CO2 + 2 H+ <=> 2 Oxidized ferredoxin + 2-Oxoglutarate + CoA (R01197, EC 1.2.7.11, 1.2.7.3). Catalysed by 2-oxoglutarate/2-oxoacid ferredoxin oxidoreductase subunit alpha: porA; 2-oxoglutarate/2-oxoacid ferredoxin oxidoreductase subunit beta: porB.
9) 2-Oxoglutarate => Isocitrate. Isocitrate + NADP+ <=> 2-Oxoglutarate + CO2 + NADPH + H+ (R00267, EC 1.1.1.42). Catalysed by isocitrate dehydrogenase: icd2 (JDM601_3187).
10) Isocitrate => cis-Aconitate. Isocitrate <=> cis-Aconitate + H2O (R01900, EC 4.2.1.3). Catalysed by aconitate hydratase A / 2-methylisocitrate dehydratase: acn (JDM601_2082), acn (JDM601_2239).
11) cis-Aconitate => Citrate. Citrate <=> cis-Aconitate + H2O (R01325, EC 4.2.1.3). Catalysed by aconitate hydratase A / 2-methylisocitrate dehydratase: acn.
12) Citrate => (3S)-Citryl-CoA. Reaction R01322. No gene is listed for this step.
13) (3S)-Citryl-CoA => Oxaloacetate + Acetyl-CoA. Reaction R00354. No gene is listed for this step.

Further reactions
  Acetyl-CoA => Malonyl-CoA. ATP + Acetyl-CoA + HCO3- <=> ADP + Orthophosphate + Malonyl-CoA (R00742, EC 6.4.1.2). Catalysed by acetyl-CoA carboxylase biotin carboxyl carrier protein: JDM601_2934.
  (S)-Methylmalonyl-CoA => (R)-Methylmalonyl-CoA. (R)-Methylmalonyl-CoA <=> (S)-Methylmalonyl-CoA (R02765, EC 5.1.99.1). Catalysed by methylmalonyl-CoA/ethylmalonyl-CoA epimerase: gloA_1 (JDM601_1325).
  (R)-Methylmalonyl-CoA <=> Succinyl-CoA (R00833, EC 5.4.99.2). Catalysed by methylmalonyl-CoA mutase: mutB (JDM601_2221), mutA (JDM601_2222); methylmalonyl-CoA mutase, N-terminal domain: mcmA2a (JDM601_0712); methylmalonyl-CoA mutase, C-terminal domain: mcmA2b (JDM601_0713).
  2-Methylfumaryl-CoA <=> 3-Methylfumaryl-CoA (R09283, EC 5.4.1.3). Catalysed by 2-methylfumaryl-CoA isomerase: JDM601_4181.
  Acetoacetyl-CoA => Acetyl-CoA. 2 Acetyl-CoA <=> CoA + Acetoacetyl-CoA (R00238, EC 2.3.1.16, 2.3.1.9). Catalysed by acetyl-CoA C-acetyltransferase: fadA2 (JDM601_0226), fadA (JDM601_0784), JDM601_0899, fadA3 (JDM601_1020), fadA4 (JDM601_1326), JDM601_1955, ltp1_1 (JDM601_3370), JDM601_3396, JDM601_3409, ltp1 (JDM601_3475), ltp3 (JDM601_3662), JDM601_3842.
  10-Formyltetrahydrofolate => 5,10-Methenyltetrahydrofolate. 5,10-Methenyltetrahydrofolate + H2O <=> 10-Formyltetrahydrofolate + H+ (R01655, EC 3.5.4.9). Catalysed by methylenetetrahydrofolate dehydrogenase (NADP+) / methenyltetrahydrofolate cyclohydrolase: folD (JDM601_3194).
  5,10-Methenyltetrahydrofolate => 5,10-Methylenetetrahydrofolate. 5,10-Methylenetetrahydrofolate + NADP+ <=> 5,10-Methenyltetrahydrofolate + NADPH (R01220, EC 1.5.1.5). Catalysed by methylenetetrahydrofolate dehydrogenase (NADP+) / methenyltetrahydrofolate cyclohydrolase: folD.
  Acetate => Acetyl-CoA. ATP + Acetate + CoA <=> AMP + Diphosphate + Acetyl-CoA (R00235, EC 6.2.1.1). Catalysed by acetyl-CoA synthetase: acs (JDM601_3945).

Modules complete in this genome
  Phosphate acetyltransferase-acetate kinase pathway, acetyl-CoA => acetate (M00579)
